Carbon fixation pathways in prokaryotes - Acholeplasma laidlawii
KEGG pathway acl00720
Organism: Acholeplasma laidlawii (Prokaryotes > Bacteria > Mycoplasmatota > Acholeplasma)
Genes are placed on KEGG's reference pathway by orthology. The organism may not use every step.
Class: Metabolism > Energy metabolism

Carbon fixation is an important pathway for autotrophs living in various environments. Plants and cyanobacteria fix CO2 as organic compounds using solar energy mainly by the reductive pentose phosphate cycle (also called Calvin cycle, Calvin-Benson cycle, or Calvin-Benson-Bassham cycle). There are, at least, five additional carbon fixation pathways known to exist in autotrophic bacteria and archaea, which differ in reducing compounds, energy source, and oxygen sensitivity of enzymes. (i) The reductive citric acid cycle (Arnon-Buchanan cycle) is found in microaerophiles and anaerobes, such as green sulfur bacteria. In one complete turn of this cycle, four molecules of CO2 are fixed by the enzymes that are sensitive to oxygen, resulting in the production of one molecule of oxaloacetate, which is itself an intermediate of the cycle. (ii) The reductive acetyl-CoA pathway (Wood-Ljungdahl pathway) is found in strictly anaerobic bacteria and archaea (Proteobacteria, Planctomycetes, Spirochaetes, and Euryarchaeota), some of which are methane-forming. A bifunctional enzyme, carbon monoxide dehydrogenase/acetyl-CoA synthase, catalyzes the reactions from CO2 to CO and from CO2 to a methyl group, and then to generate acetyl-CoA. (iii) The 3-hydroxypropionate bicycle is found in some green non-sulphur bacteria of the family Chloroflexaceae. In one complete turn of this bicycle, three molecules of bicarbonate are converted into one molecule of pyruvate. In addition, this bicycle provides the secondary benefit of useful intermediates for biosynthesis: acetyl-CoA, glyoxylate, and succinyl-CoA. (iv) The hydroxypropionate-hydroxybutyrate cycle is found in aerobic Crenarchaeota, Acidianus, Metallosphaera, and Sulfolobales. Some of the intermediates and the carboxylation reactions are the same as in the 3-hydroxypropionate bicycle. One complete turn of this cycle generates two molecules of acetyl-CoA, one of which is reutilized in the the cycle and the other is removed for cell material biosynthesis. (v) The dicarboxylate-hydroxybutyrate cycle was named after its intermediates: succinate (a kind of dicarboxylate) and hydroxybutyrate. This cycle has been found only in Ignicoccus hospitals, a strictly anaerobic hyperthermophilic archaea. Recent genome study suggests that this cycle may exist in Desulfurococcales (to which Ignicoccus belongs) and Thermoproteales (a taxon close to the origin of archaea). The first half of the cycle, from acetyl-CoA to succinate-CoA, corresponds to the reductive citric acid cycle and the latter half of the cycle, from succinate-CoA to two molecules of acetyl-CoA, corresponds to the hydroxypropionate-hydroxybutyrate cycle.

## Phosphate acetyltransferase-acetate kinase pathway, acetyl-CoA => acetate (module M00579, complete in this genome)
Step 1: Acetyl-CoA <=> Acetyl phosphate. Acetyl-CoA + Orthophosphate <=> CoA + Acetyl phosphate (R00230, EC 2.3.1.8). Catalysed by putative phosphotransacetylase: pduL (ACL_0013).
Step 2: Acetyl phosphate <=> Acetate. ATP + Acetate <=> ADP + Acetyl phosphate (R00315, EC 2.7.2.1). Catalysed by acetate kinase: ackA (ACL_0496).

## Further reactions
Acetyl-CoA => Malonyl-CoA. ATP + Acetyl-CoA + HCO3- <=> ADP + Orthophosphate + Malonyl-CoA (R00742, EC 6.4.1.2). Catalysed by acetyl-CoA carboxylase, biotin carboxylase subunit: accC (ACL_0458); acetyl-CoA carboxylase carboxyl transferase subunit alpha: accA (ACL_0460); acetyl-CoA carboxylase carboxyl transferase subunit beta: accD (ACL_0459); acetyl-CoA carboxylase biotin carboxyl carrier protein: accB (ACL_0457).
Acetoacetyl-CoA => Acetyl-CoA. 2 Acetyl-CoA <=> CoA + Acetoacetyl-CoA (R00238, EC 2.3.1.9). Catalysed by acetyl-CoA C-acetyltransferase: atoB (ACL_0503).
Formate + Tetrahydrofolate => 10-Formyltetrahydrofolate. Tetrahydrofolate + Formate + ATP <=> ADP + Orthophosphate + 10-Formyltetrahydrofolate (R00943, EC 6.3.4.3). Catalysed by formate--tetrahydrofolate ligase: fhs (ACL_0032).
10-Formyltetrahydrofolate => 5,10-Methenyltetrahydrofolate. 5,10-Methenyltetrahydrofolate + H2O <=> 10-Formyltetrahydrofolate + H+ (R01655, EC 3.5.4.9). Catalysed by methylenetetrahydrofolate dehydrogenase (NADP+) / methenyltetrahydrofolate cyclohydrolase: folD (ACL_0033).
5,10-Methenyltetrahydrofolate => 5,10-Methylenetetrahydrofolate. 5,10-Methylenetetrahydrofolate + NADP+ <=> 5,10-Methenyltetrahydrofolate + NADPH (R01220, EC 1.5.1.5). Catalysed by methylenetetrahydrofolate dehydrogenase (NADP+) / methenyltetrahydrofolate cyclohydrolase: folD.

## Modules complete in this genome
Phosphate acetyltransferase-acetate kinase pathway, acetyl-CoA => acetate (M00579)
